Methionine biosynthesis in Candidatus Izimaplasma bacterium HR1

Genome GCA_000755705.1 (Mycoplasmota); 1 of 10 orthologous groups present.

- MetK, S-adenosylmethionine synthetase (COG0192; EC 2.5.1.6): KQ51_00874 (AIO18754.1, 385 aa)
  L-methionine + ATP + H2O = S-adenosyl-L-methionine + phosphate + diphosphate
Not found in this genome: ThrA (COG0460), MetA (COG1897), MetC (COG0626), MET2 (COG2021), MET17 (COG2873), MetE (COG0620), MetH1 (COG0646), MetH2 (COG1410), MetK2 (COG1812)
